Organism: Pollutimonas nitritireducens. Proteins placed by automatic annotation (unreviewed entries).

Sub-pathway: heme O from protoheme
Step 1 of 1: heme o synthase (EC 2.5.1.141). Genes: ctaB (CR155_02155, A0A2N4ULH7)
  heme b + (2E,6E)-farnesyl diphosphate + H2O = Fe(II)-heme o + diphosphate [RHEA:28070]

Pathway: heme O biosynthesis (porphyrin-containing compound metabolism) in Pollutimonas nitritireducens.
